Gut microbiome atlas model msp_0631: Thiamine metabolism
Organism: unclassified Clostridiales 5 (metagenomic species pangenome msp_0631)
10 reactions.
The model file names no subsystems; reactions are grouped by the subsystem or pathway that their identifiers have in BiGG, VMH, KEGG or MetaCyc, so a group may be only a fragment of its pathway.

1. L-cysteine:[ThiI] sulfurtransferase, EC 2.8.1.7
   L-Cysteine + C15811 <-> L-Alanine + C15812  (cytosol)

2. Thiamin diphosphate phosphohydrolase, EC 3.6.1.15
   H2O + TPP -> Phosphate + H+ + Thiamine phosphate  (cytosol)

3. thiamin phosphatase, extracellular, EC 3.1.3.-, 3.1.3.2
   H2O + Thiamine phosphate -> Phosphate + H+ + Thiamin  (cytosol)

4. ATP:thiamin pyrophosphotransferase, EC 2.7.6.2
   ATP + Thiamin -> AMP + TPP  (cytosol)

5. ATP:thiamin pyrophosphotransferase, EC 2.7.4.15, 2.7.6.2
   ATP + TPP <-> ADP + Thiamin triphosphate  (cytosol)

6. Thiamin hydrolase, EC 3.5.99.2
   H2O + Thiamin -> H+ + Toxopyrimidine + 4-Methyl-5--2-hydroxyethyl-thiazole  (cytosol)

7. ATP:4-amino-5-hydroxymethyl-2-methylpyrimidine 5-phosphotransferase, EC 2.7.1.49
   ATP + Toxopyrimidine -> ADP + 4-Amino-5-phosphomethyl-2-methylpyrimidine  (cytosol)

8. ATP:4-amino-2-methyl-5-phosphomethylpyrimidine phosphotransferase, EC 2.7.4.7
   ATP + 4-Amino-5-phosphomethyl-2-methylpyrimidine <-> ADP + 4-Amino-2-methyl-5-diphosphomethylpyrimidine  (cytosol)

9. 2-Methyl-4-amino-5-hydroxymethylpyrimidine-diphosphate:4-methyl-5-, EC 2.5.1.3
   H+ + 4-Methyl-5--2-phosphoethyl-thiazole + 4-Amino-2-methyl-5-diphosphomethylpyrimidine <-> PPi + Thiamine phosphate  (cytosol)

10. ATP:4-methyl-5-(2-hydroxyethyl)-thiazole 2-phosphotransferase, EC 2.7.1.50
   ATP + 4-Methyl-5--2-hydroxyethyl-thiazole -> ADP + 4-Methyl-5--2-phosphoethyl-thiazole  (cytosol)